Lelliottia_amnigena_S3_bc3_testmultiplegenomes (TheMEMOLab/SalmonMicrobialGenomeAtlas_SMGA): Methionine and cysteine metabolism
Organism: Lelliottia amnigena
31 reactions and 46 genes.

- D-Cysteine + H2O → Hydrogen sulfide + Ammonium + Pyruvate in the cytosol. D-cysteine desulfhydrase (EC 4.4.1.15), encoded by Lelliottia_amnigena_S3_bc3__testmultiplegenomes.RAST.CDS.614.
- O-Acetyl-L-serine + Hydrogen sulfide → Acetate + L-cysteine + H+ in the cytosol. cysteine synthase (EC 2.5.1.47, 2.5.1.65), encoded by Lelliottia_amnigena_S3_bc3__testmultiplegenomes.RAST.CDS.1133 or Lelliottia_amnigena_S3_bc3__testmultiplegenomes.RAST.CDS.1128.
- O-Acetyl-L-serine + Reduced thioredoxin + thiosulfate(2-) ⇌ Acetate + L-cysteine + H+ + Sulfite + Oxidized thioredoxin in the cytosol. cysteine synthase (Thiosulfate), encoded by Lelliottia_amnigena_S3_bc3__testmultiplegenomes.RAST.CDS.1128.
- L-cysteine + H2O → Hydrogen sulfide + Ammonium + Pyruvate in the cytosol. Cysteine Desulfhydrase (EC 4.4.1.1, 4.4.1.28, 4.4.1.8), encoded by Lelliottia_amnigena_S3_bc3__testmultiplegenomes.RAST.CDS.4439.
- Hydrogen sulfide + O-Succinyl-L-homoserine → H+ + L-homocysteine + Succinate in the cytosol. O-succinylhomoserine lyase (H2S), irreversible (EC 2.5.1.-, 2.5.1.48), encoded by Lelliottia_amnigena_S3_bc3__testmultiplegenomes.RAST.CDS.2389 or Lelliottia_amnigena_S3_bc3__testmultiplegenomes.RAST.CDS.2390.
- L-homocysteine + L-serine → L-cystathionine + H2O in the cytosol. Cystathionine Beta-Synthase (EC 4.2.1.22), encoded by Lelliottia_amnigena_S3_bc3__testmultiplegenomes.RAST.CDS.4440.
- L-cystathionine + H2O → 2-Oxobutanoate + L-cysteine + Ammonium in the cytosol. Cystathionine G-Lyase (EC 4.4.1.1), encoded by Lelliottia_amnigena_S3_bc3__testmultiplegenomes.RAST.CDS.4439.
- 2-Oxoglutarate + L-cysteine ⇌ L-glutamate + 3-mercaptopyruvate in the cytosol. Cysteine Transaminase (EC 2.6.1.1, 2.6.1.3), encoded by Lelliottia_amnigena_S3_bc3__testmultiplegenomes.RAST.CDS.3684 or Lelliottia_amnigena_S3_bc3__testmultiplegenomes.RAST.CDS.3538 or Lelliottia_amnigena_S3_bc3__testmultiplegenomes.RAST.CDS.3525 or Lelliottia_amnigena_S3_bc3__testmultiplegenomes.RAST.CDS.3685 or Lelliottia_amnigena_S3_bc3__testmultiplegenomes.RAST.CDS.3686 or Lelliottia_amnigena_S3_bc3__testmultiplegenomes.RAST.CDS.3524 or Lelliottia_amnigena_S3_bc3__testmultiplegenomes.RAST.CDS.3102 or Lelliottia_amnigena_S3_bc3__testmultiplegenomes.RAST.CDS.3537 or Lelliottia_amnigena_S3_bc3__testmultiplegenomes.RAST.CDS.4053 or Lelliottia_amnigena_S3_bc3__testmultiplegenomes.RAST.CDS.4765 or Lelliottia_amnigena_S3_bc3__testmultiplegenomes.RAST.CDS.3101.
- 2-keto-4-methylthiobutyrate + L-glutamate → 2-Oxoglutarate + L-methionine in the cytosol. 2-keto-4-methylthiobutyrate transamination (EC 2.6.1.5, 2.6.1.57), encoded by Lelliottia_amnigena_S3_bc3__testmultiplegenomes.RAST.CDS.3731.
- ATP + H2O + L-methionine → S-Adenosyl-L-methionine + phosphate + Diphosphate in the cytosol. Methionine Adenosyltransferase (EC 2.5.1.6), encoded by Lelliottia_amnigena_S3_bc3__testmultiplegenomes.RAST.CDS.1633.
- 5 Methyltetrahydropteroyltri L glutamate + S-Adenosyl-L-homocysteine + H+ ⇌ S-Adenosyl-L-methionine + Tetrahydropteroyltri L glutamate in the cytosol. Methyltransferase, encoded by Lelliottia_amnigena_S3_bc3__testmultiplegenomes.RAST.CDS.162 or Lelliottia_amnigena_S3_bc3__testmultiplegenomes.RAST.CDS.2314.
- S-Adenosyl-L-methionine + L-homocysteine → S-Adenosyl-L-homocysteine + H+ + L-methionine in the cytosol. homocysteine S-methyltransferase (EC 2.1.1, 2.1.1.10), encoded by Lelliottia_amnigena_S3_bc3__testmultiplegenomes.RAST.CDS.3412.
- S-Adenosyl-L-homocysteine + H2O ⇌ Adenine + S-Ribosyl-L-homocysteine in the cytosol. S-adenosylhomocysteine nucleosidase reversible (EC 3.2.2.9), encoded by Lelliottia_amnigena_S3_bc3__testmultiplegenomes.RAST.CDS.3320.
- S-Ribosyl-L-homocysteine → 4,5-dihydroxy-2,3-pentanedione + L-homocysteine in the cytosol. S-ribosylhomocysteine cleavage enzyme (EC 4.4.1.21), encoded by Lelliottia_amnigena_S3_bc3__testmultiplegenomes.RAST.CDS.1428.
- L-homocysteine + S-Methyl-L-methionine → H+ + 2 L-methionine in the cytosol. Homocysteine Methyltransferase (EC 2.1.1.10), encoded by Lelliottia_amnigena_S3_bc3__testmultiplegenomes.RAST.CDS.3412.
- 5-Methyltetrahydrofolate + L-homocysteine ⇌ H+ + L-methionine + 5,6,7,8-Tetrahydrofolate in the cytosol. 5-MethyltetrahydrofolateL-homocysteine S-methyltransferase, encoded by Lelliottia_amnigena_S3_bc3__testmultiplegenomes.RAST.CDS.2790.
- 5 Methyltetrahydropteroyltri L glutamate + L-homocysteine → L-methionine + Tetrahydropteroyltri L glutamate in the cytosol. 5 methyltetrahydropteroyltriglutamate homocysteine S methyltransferase, encoded by Lelliottia_amnigena_S3_bc3__testmultiplegenomes.RAST.CDS.2314 or Lelliottia_amnigena_S3_bc3__testmultiplegenomes.RAST.CDS.162.
- O-Acetyl-L-homoserine + L-cysteine → Acetate + L-cystathionine + H+ in the cytosol. O-Acetyl-L-homoserine succinate-lyase (adding cysteine) (EC 2.5.1.48), encoded by Lelliottia_amnigena_S3_bc3__testmultiplegenomes.RAST.CDS.2389 or Lelliottia_amnigena_S3_bc3__testmultiplegenomes.RAST.CDS.2390.
- L-cystathionine + H2O → L-homocysteine + Ammonium + Pyruvate in the cytosol. cystathionine b-lyase (EC 4.4.1.8), encoded by Lelliottia_amnigena_S3_bc3__testmultiplegenomes.RAST.CDS.1741 or Lelliottia_amnigena_S3_bc3__testmultiplegenomes.RAST.CDS.1742.
- L-cysteine + O-Succinyl-L-homoserine → L-cystathionine + H+ + Succinate in the cytosol. O-succinylhomoserine lyase (L-cysteine) (EC 2.5.1.48), encoded by Lelliottia_amnigena_S3_bc3__testmultiplegenomes.RAST.CDS.2390 or Lelliottia_amnigena_S3_bc3__testmultiplegenomes.RAST.CDS.2389.
- 2-Hydroxy-3-keto-5-methylthiopentenyl-1-phosphate → 2,3-diketo-5-methylthio-1-phosphopentane in the cytosol. 2-Hydroxy-3-keto-5-methylthiopentenyl-1-phosphate isomerase, encoded by Lelliottia_amnigena_S3_bc3__testmultiplegenomes.RAST.CDS.3729.
- 2,3-diketo-5-methylthio-1-phosphopentane + H2O → 1,2-Dihydroxy-5-(Methylthio)Pent-1-En-3-One + H+ + phosphate in the cytosol. Acireductone Synthase (Homo Sapiens), encoded by Lelliottia_amnigena_S3_bc3__testmultiplegenomes.RAST.CDS.3729.
- 1,2-Dihydroxy-5-(Methylthio)Pent-1-En-3-One + O2 → 2-keto-4-methylthiobutyrate + Formate + H+ in the cytosol. Acireductone Dixoygenase 1 (Homo Sapiens), encoded by Lelliottia_amnigena_S3_bc3__testmultiplegenomes.RAST.CDS.3728.
- L-homoserine + Succinyl-CoA → CoA + O-Succinyl-L-homoserine in the cytosol. homoserine O-succinyltransferase (EC 2.3.1.46), encoded by Lelliottia_amnigena_S3_bc3__testmultiplegenomes.RAST.CDS.2785 or Lelliottia_amnigena_S3_bc3__testmultiplegenomes.RAST.CDS.2784.
- H2O + O-Succinyl-L-homoserine → 2-Oxobutanoate + H+ + Ammonium + Succinate in the cytosol. O-succinylhomoserine lyase (elimination), encoded by Lelliottia_amnigena_S3_bc3__testmultiplegenomes.RAST.CDS.2389 or Lelliottia_amnigena_S3_bc3__testmultiplegenomes.RAST.CDS.2390.
- L-Methionine Sulfoxide + Reduced thioredoxin → H2O + L-methionine + Oxidized thioredoxin in the cytosol. L-methionine-S-oxide reductase (EC 1.8.4.13, 1.8.4.14), encoded by Lelliottia_amnigena_S3_bc3__testmultiplegenomes.RAST.CDS.2731.
- L-methionine-R-sulfoxide + Reduced thioredoxin → H2O + L-methionine + Oxidized thioredoxin in the cytosol. L-methionine-R-sulfoxide reductase (EC 1.8.4.14), encoded by Lelliottia_amnigena_S3_bc3__testmultiplegenomes.RAST.CDS.499.
- glutaredoxin (reduced) + Phosphoadenosine phosphosulfate → glutaredoxin (oxidized) + 2 H+ + adenosine 3,5-bismonophosphate(4-) + Sulfite in the cytosol. phosphoadenylyl-sulfate reductase (glutaredoxin) (EC 1.8.4.8), encoded by Lelliottia_amnigena_S3_bc3__testmultiplegenomes.RAST.CDS.2679 or Lelliottia_amnigena_S3_bc3__testmultiplegenomes.RAST.CDS.4193 or Lelliottia_amnigena_S3_bc3__testmultiplegenomes.RAST.CDS.3957.
- Phosphoadenosine phosphosulfate + Reduced thioredoxin → 2 H+ + adenosine 3,5-bismonophosphate(4-) + Sulfite + Oxidized thioredoxin in the cytosol. RE3009C, encoded by Lelliottia_amnigena_S3_bc3__testmultiplegenomes.RAST.CDS.1494 or Lelliottia_amnigena_S3_bc3__testmultiplegenomes.RAST.CDS.2354.
- Acetyl-CoA + L-serine ⇌ O-Acetyl-L-serine + CoA in the cytosol. serine O-acetyltransferase (EC 2.3.1.30), encoded by Lelliottia_amnigena_S3_bc3__testmultiplegenomes.RAST.CDS.3700 or Lelliottia_amnigena_S3_bc3__testmultiplegenomes.RAST.CDS.3699.
- L-serine → Ammonium + Pyruvate in the cytosol. L-Serine Ammonia-Lyase Ec:4.3.1.17, encoded by ((Lelliottia_amnigena_S3_bc3__testmultiplegenomes.RAST.CDS.474 or Lelliottia_amnigena_S3_bc3__testmultiplegenomes.RAST.CDS.1525) and (Lelliottia_amnigena_S3_bc3__testmultiplegenomes.RAST.CDS.1525 or Lelliottia_amnigena_S3_bc3__testmultiplegenomes.RAST.CDS.474)) or (Lelliottia_amnigena_S3_bc3__testmultiplegenomes.RAST.CDS.1863 or Lelliottia_amnigena_S3_bc3__testmultiplegenomes.RAST.CDS.1862) or Lelliottia_amnigena_S3_bc3__testmultiplegenomes.RAST.CDS.2362.

Genes: Lelliottia_amnigena_S3_bc3__testmultiplegenomes.RAST.CDS.162, Lelliottia_amnigena_S3_bc3__testmultiplegenomes.RAST.CDS.2314, Lelliottia_amnigena_S3_bc3__testmultiplegenomes.RAST.CDS.3320, Lelliottia_amnigena_S3_bc3__testmultiplegenomes.RAST.CDS.614, Lelliottia_amnigena_S3_bc3__testmultiplegenomes.RAST.CDS.4439, Lelliottia_amnigena_S3_bc3__testmultiplegenomes.RAST.CDS.1133, Lelliottia_amnigena_S3_bc3__testmultiplegenomes.RAST.CDS.1128, Lelliottia_amnigena_S3_bc3__testmultiplegenomes.RAST.CDS.3684, Lelliottia_amnigena_S3_bc3__testmultiplegenomes.RAST.CDS.3538, Lelliottia_amnigena_S3_bc3__testmultiplegenomes.RAST.CDS.3525, Lelliottia_amnigena_S3_bc3__testmultiplegenomes.RAST.CDS.3685, Lelliottia_amnigena_S3_bc3__testmultiplegenomes.RAST.CDS.3686, Lelliottia_amnigena_S3_bc3__testmultiplegenomes.RAST.CDS.3524, Lelliottia_amnigena_S3_bc3__testmultiplegenomes.RAST.CDS.3102, Lelliottia_amnigena_S3_bc3__testmultiplegenomes.RAST.CDS.3537, Lelliottia_amnigena_S3_bc3__testmultiplegenomes.RAST.CDS.4053, Lelliottia_amnigena_S3_bc3__testmultiplegenomes.RAST.CDS.4765, Lelliottia_amnigena_S3_bc3__testmultiplegenomes.RAST.CDS.3101, Lelliottia_amnigena_S3_bc3__testmultiplegenomes.RAST.CDS.1741, Lelliottia_amnigena_S3_bc3__testmultiplegenomes.RAST.CDS.1742, Lelliottia_amnigena_S3_bc3__testmultiplegenomes.RAST.CDS.4440, Lelliottia_amnigena_S3_bc3__testmultiplegenomes.RAST.CDS.3728, Lelliottia_amnigena_S3_bc3__testmultiplegenomes.RAST.CDS.3729, Lelliottia_amnigena_S3_bc3__testmultiplegenomes.RAST.CDS.3412, Lelliottia_amnigena_S3_bc3__testmultiplegenomes.RAST.CDS.2785, Lelliottia_amnigena_S3_bc3__testmultiplegenomes.RAST.CDS.2784, Lelliottia_amnigena_S3_bc3__testmultiplegenomes.RAST.CDS.1633, Lelliottia_amnigena_S3_bc3__testmultiplegenomes.RAST.CDS.2389, Lelliottia_amnigena_S3_bc3__testmultiplegenomes.RAST.CDS.2390, Lelliottia_amnigena_S3_bc3__testmultiplegenomes.RAST.CDS.2731, Lelliottia_amnigena_S3_bc3__testmultiplegenomes.RAST.CDS.499, Lelliottia_amnigena_S3_bc3__testmultiplegenomes.RAST.CDS.2790, Lelliottia_amnigena_S3_bc3__testmultiplegenomes.RAST.CDS.2679, Lelliottia_amnigena_S3_bc3__testmultiplegenomes.RAST.CDS.4193, Lelliottia_amnigena_S3_bc3__testmultiplegenomes.RAST.CDS.3957, Lelliottia_amnigena_S3_bc3__testmultiplegenomes.RAST.CDS.1494, Lelliottia_amnigena_S3_bc3__testmultiplegenomes.RAST.CDS.2354, Lelliottia_amnigena_S3_bc3__testmultiplegenomes.RAST.CDS.1428, Lelliottia_amnigena_S3_bc3__testmultiplegenomes.RAST.CDS.3700, Lelliottia_amnigena_S3_bc3__testmultiplegenomes.RAST.CDS.3699, Lelliottia_amnigena_S3_bc3__testmultiplegenomes.RAST.CDS.3731, Lelliottia_amnigena_S3_bc3__testmultiplegenomes.RAST.CDS.474, Lelliottia_amnigena_S3_bc3__testmultiplegenomes.RAST.CDS.1525, Lelliottia_amnigena_S3_bc3__testmultiplegenomes.RAST.CDS.1863, Lelliottia_amnigena_S3_bc3__testmultiplegenomes.RAST.CDS.1862, Lelliottia_amnigena_S3_bc3__testmultiplegenomes.RAST.CDS.2362